Organism: Arboricoccus pini. Proteins placed by automatic annotation (unreviewed entries).

Member: phosphatidylglycerol--prolipoprotein diacylglyceryl transferase (EC 2.5.1.145). Genes: lgt (SAMN07250955_12017, A0A212S1Y9)
  L-cysteinyl-[prolipoprotein] + a 1,2-diacyl-sn-glycero-3-phospho-(1'-sn-glycerol) = an S-1,2-diacyl-sn-glyceryl-L-cysteinyl-[prolipoprotein] + sn-glycerol 1-phosphate + H(+) [RHEA:56712]

Pathway: lipoprotein biosynthesis (diacylglyceryl transfer) (protein modification) in Arboricoccus pini.
